Organism: Liquorilactobacillus aquaticus DSM 21051. Proteins placed by automatic annotation (unreviewed entries).

Sub-pathway: GMP from XMP (L-Gln route)
Step 1 of 1: GMP synthase (glutamine-hydrolyzing) (EC 6.3.5.2). Genes: guaA (FC19_GL001810, A0A0R2CUP1)
  XMP + L-glutamine + ATP + H2O = GMP + L-glutamate + AMP + diphosphate + 2 H(+) [RHEA:11680]

Pathway: GMP biosynthesis (purine metabolism) in Liquorilactobacillus aquaticus DSM 21051.
